Cholesterol biosynthesis in Pomacea canaliculata

Class: Steroid biosynthesis. Proteins placed by automatic annotation (unreviewed entries).

Member: Delta(14)-sterol reductase (EC 1.3.1.70). Genes: C0Q70_07728 (A0A2T7PFU5)
  4,4-dimethyl-5alpha-cholesta-8,24-dien-3beta-ol + NADP(+) = 4,4-dimethyl-5alpha-cholesta-8,14,24-trien-3beta-ol + NADPH + H(+) [RHEA:18561]
  4,4-dimethyl-8,14-cholestadien-3beta-ol + NADPH + H(+) = 4,4-dimethyl-5alpha-cholest-8-en-3beta-ol + NADP(+) [RHEA:46812]
  5alpha-cholest-8,14-dien-3beta-ol + NADPH + H(+) = 5alpha-cholest-8-en-3beta-ol + NADP(+) [RHEA:46456]
Member: 7-dehydrocholesterol reductase (EC 1.3.1.21). Genes: C0Q70_16883 (A0A2T7NR16)
  cholesterol + NADP(+) = 7-dehydrocholesterol + NADPH + H(+) [RHEA:23984]
  7-dehydrodesmosterol + NADPH + H(+) = desmosterol + NADP(+) [RHEA:46740]
